Thymidylate biosynthesis in Abyssogena phaseoliformis symbiont OG214

Genome GCF_016592595.1 (Gammaproteobacteria); 3 of 7 orthologous groups present.

- Dut2, Dimeric dUTPase (COG4508; EC 3.6.1.23): CVPH_RS04515 (WP_201342308.1, 217 aa)
  dUTP + H2O = dUMP + diphosphate + H(+)
- ThyA, Thymidylate synthase (COG0207; EC 2.1.1.45): CVPH_RS03890 (WP_201342199.1, 264 aa)
  dUMP + (6R)-5,10-methylene-5,6,7,8-tetrahydrofolate = 7,8-dihydrofolate + dTMP
- Tmk, Thymidylate kinase (COG0125; EC 2.7.4.9): CVPH_RS00755 (WP_201341650.1, 205 aa)
  dTMP + ATP = dTDP + ADP
Not found in this genome: NrdD (COG1328), Dcd (COG0717), Dut (COG0756), ThyX (COG1351)
